EMBL GEMs Gordonia malaquae NBRC 108250, a genome-scale metabolic model of Gordonia malaquae NBRC 108250: subsystems with one or two reactions
The model file names no subsystems; reactions are grouped by the subsystem or pathway that their identifiers have in BiGG, VMH, KEGG or MetaCyc, so a group may be only a fragment of its pathway.

1. 3 Hydroxyacyl ACPCoA Transacylase
   (R)-3-Hydroxydodecanoyl-[acyl-carrier protein] + CoA <-> Acyl carrier protein + (R)-3-Hydroxydodecanoyl-CoA  (cytosol)
2. R  Hydroxyacyl CoANADP oxidoreductase
   3-Oxododecanoyl-CoA + H+ + NADPH <-> NADP+ + (R)-3-Hydroxydodecanoyl-CoA  (cytosol)
   Genes: WP_008381827.1
Subsystem: PHAs Metabolism

1. 3-oxoadipyl-CoA thiolase, EC 2.3.1.174
   CoA + 3-Oxoadipyl-CoA -> Acetyl-CoA + Succinyl-CoA  (cytosol)
   Genes: WP_008376134.1 or WP_008379327.1
Subsystem: Benzoate degradation

1. 4-Aminobutyraldehyde:NAD+ oxidoreductase, EC 1.2.1.3
   4-Aminobutanal + H2O + NADP+ -> 4-Aminobutanoate + 2 H+ + NADPH  (cytosol)
   Genes: WP_008377726.1
Subsystem: Urea cycle and metabolism of amino groups

1. 4 carboxy 2 hydroxymuconate 6 semialdehyde dehydrogenase, EC 1.2.1.60
   H2O + NAD+ + 2-Hydroxy-5-carboxymethylmuconate-Semialdehyde -> 2 H+ + NADH + 5-Carboxymethyl-2-hydroxymuconate  (cytosol)
2. 2-hydroxyhepta-2,4-diene-1,7-dioate isomerase
   2-Hydroxyhepta-2-4-dienedioate <-> 2-Oxohept-3-ene-1,7-dioate  (cytosol)
   Genes: WP_008378096.1
Subsystem: Tyrosine metabolism

1. Phosphoacetylglucosamine mutase, EC 5.4.2.3
   N-Acetyl-D-glucosamine 6-phosphate <-> N-Acetyl-D-glucosamine 1-phosphate  (cytosol)
   Genes: WP_040520155.1
Subsystem: Aminosugars metabolism

1. Acetolactate decarboxylase, EC 4.1.1.5
   (S)-2-Acetolactate + H+ -> CO2 + R Acetoin  (cytosol)
Subsystem: Carbohydrate Metabolism

1. Acetyl-CoA synthase (propionate), EC 6.2.1.17
   ATP + CoA + Propionate (n-C3:0) -> AMP + Propanoyl-CoA + Diphosphate  (cytosol)
   Genes: WP_008375802.1 or WP_008379058.1 or WP_008380191.1
2. Propionyl-CoA carboxylase, EC 6.4.1.3
   ATP + Bicarbonate + Propanoyl-CoA -> ADP + H+ + (S)-Methylmalonyl-CoA + Phosphate  (cytosol)
   Genes: (WP_008376124.1 and WP_008379815.1) or (WP_008376124.1 and WP_040519316.1) or (WP_008376884.1 and WP_081604268.1) or (WP_008379068.1 and WP_040519316.1)
Subsystem: Propanoate metabolism

1. Adenosine kinase
   Adenosine + GTP -> AMP + GDP + H+  (cytosol)
   Genes: WP_008376811.1
2. Adenosine kinase
   Adenosine + DGTP -> AMP + DGDP + H+  (cytosol)
   Genes: WP_008376811.1
Subsystem: Purine synthesis

1. Acetamide transport, extracellular
   Acetamide [extracellular space] <-> Acetamide [cytosol]
Subsystem: Transport of unknown mechanism

1. 4 amino 5 hydroxymethyl 2 methylpyrimidine synthetase
   5-amino-1-(5-phospho-D-ribosyl)imidazole + 2 H+ -> 4-Amino-5-hydroxymethyl-2-methylpyrimidine + Glycolaldehyde + Phosphate  (cytosol)
   Genes: WP_008382317.1
Subsystem: Thiamine metabolism

1. Phosphoribosylaminoimidazole carboxylase, EC 4.1.1.21
   5-amino-1-(5-phospho-D-ribosyl)imidazole + CO2 <-> 5-amino-1-(5-phospho-D-ribosyl)imidazole-4-carboxylate + H+  (cytosol)
   Genes: WP_008379795.1 and WP_075051943.1
Subsystem: IMP Biosynthesis

1. D-alanine-D-alanine dipeptidase, EC 3.4.13.22
   D-Alanyl-D-alanine + H2O -> 2 D-Alanine  (cytosol)
   Genes: WP_008380875.1
Subsystem: Murein Recycling

1. D-alanine transaminase, EC 2.6.1.21
   2-Oxoglutarate + D-Alanine <-> D-Glutamate + Pyruvate  (cytosol)
Subsystem: Stickland Reaction

1. Alcohol dehydrogenase  glycerol  NADP, EC 1.1.1.72
   D-Glyceraldehyde + H+ + NADPH -> Glycerol + NADP+  (cytosol)
   Genes: WP_008378488.1
2. D-Glyceraldehyde dehydrogenase, EC 1.2.1.3
   D-Glyceraldehyde + H2O + NAD+ -> (R)-Glycerate + 2 H+ + NADH  (cytosol)
   Genes: WP_008376113.1 or WP_008377726.1
Subsystem: Glycerolipid metabolism

1. Allantoin transport in via proton symport
   Allantoin [extracellular space] + H+ [extracellular space] <-> Allantoin [cytosol] + H+ [cytosol]
   Genes: WP_008378882.1
2. Nucleoside diphosphate kinase  ATPIDP, EC 2.7.4.6
   ATP + IDP -> ADP + ITP  (cytosol)
   Genes: WP_040519809.1
Subsystem: Purine metabolism

1. Amidase, EC 3.5.1.4
   H2O + Acetamide -> Acetate + Ammonium  (cytosol)
   Genes: WP_008376457.1
2. Choline dehydrogenase, EC 1.1.1.1
   Choline + NAD+ -> Betaine aldehyde + H+ + NADH  (cytosol)
   Genes: WP_008379007.1
Subsystem: Other Amino Acid Metabolism

1. S-adenosylmethione:2-demthylmenaquinone methyltransferase (menaquinone 8)
   2-Demethylmenaquinone 8 + S-Adenosyl-L-methionine + H+ -> S-Adenosyl-L-homocysteine + Menaquinol 8  (cytosol)
   Genes: WP_008377519.1
Subsystem: Ubiquinone Biosynthesis

1. Betaine-aldehyde dehydrogenase, EC 1.2.1.8
   Betaine aldehyde + H2O + NAD+ -> Glycine betaine + 2 H+ + NADH  (cytosol)
   Genes: WP_008379009.1
2. Glycine-cleavage complex, EC 1.4.4.2
   Glycine + H+ + Lipoylprotein -> CO2 + S Aminomethyldihydrolipoylprotein  (cytosol)
   Genes: WP_008376550.1
Subsystem: Glycine, serine and threonine metabolism

1. Betaine-aldehyde dehydrogenase, EC 1.2.1.8
   Betaine aldehyde + H2O + NADP+ -> Glycine betaine + 2 H+ + NADPH  (cytosol)
   Genes: WP_008379009.1
Subsystem: Alternate Carbon and Nitrogen source, Amines and Polyamines Metabolism

1. R R  butanediol dehydrogenase, EC 1.1.1.4
   NAD+ + R R 2 3 Butanediol <-> H+ + NADH + R Acetoin  (cytosol)
   Genes: WP_008378942.1
2. HCO3 equilibration reaction, EC 4.2.1.1
   CO2 + H2O <-> H+ + Bicarbonate  (cytosol)
   Genes: WP_008377441.1 (can also be spontaneous)
Subsystem: Butanoate metabolism

1. Adenylate kinase
   CTP + DCMP <-> CDP + DCDP  (cytosol)
2. Sulfate adenylyltransferase, EC 2.7.7.4
   ATP + H+ + Sulfate -> Adenosine 5'-phosphosulfate + Diphosphate  (cytosol)
   Genes: WP_008378637.1 and WP_040519836.1
Subsystem: Nucleotides

1. DCTP deaminase, EC 3.5.4.13
   CTP + H+ + H2O -> Ammonium + UTP  (cytosol)
   Genes: WP_008380794.1
Subsystem: Pyrimidine metabolism

1. Dihydrodipicolinate reductase (NADH) reversible, EC 1.3.1.26
   2,3-Dihydrodipicolinate + H+ + NADH <-> NAD+ + 2,3,4,5-Tetrahydrodipicolinate  (cytosol)
Subsystem: Lysine biosynthesis

1. Dihydroneopterin aldolase
   Dihydroneopterin -> Glycolaldehyde + 2 Amino 4 hydroxy 6 hydroxymethyl 7 8 dihydropteridine  (cytosol)
Subsystem: Folate biosynthesis

1. DHORD3, EC 1.3.3.1
   (S)-Dihydroorotate + Menaquinone 6 <-> Orotate + Menaquinol 6  (cytosol)
   Genes: WP_008376183.1
Subsystem: UTP/CTP de novo Synthesis

1. GTP cyclohydrolase II
   GTP + 3 H2O -> Formate + 2 H+ + Diphosphate + 2 5 Diamino 6 hydroxy 4 5 phosphoribosylamino pyrimidine  (cytosol)
   Genes: WP_008377935.1
2. Diaminohydroxyphosphoribosylaminopyrimidine deaminase
   H+ + H2O + 2 5 Diamino 6 hydroxy 4 5 phosphoribosylamino pyrimidine -> 5-Amino-6-(5'-phosphoribosylamino)uracil + Ammonium  (cytosol)
   Genes: WP_008377940.1
Subsystem: Riboflavin metabolism

1. Fatty acid biosynthesis (n-C20:0)
   3 H+ + Malonyl-[acyl-carrier protein] + 2 NADPH + Octadecanoyl-ACP (n-C18:0ACP) -> Acyl carrier protein + CO2 + H2O + 2 NADP+ + Eicosanoyl-ACP (n-C20:0)  (cytosol)
Subsystem: Fatty acid synthesis

1. Formate dehydrogenase, EC 1.2.1.2
   Formate + NAD+ -> CO2 + NADH  (cytosol)
   Genes: WP_008376599.1 and WP_040519360.1
Subsystem: Methane metabolism

1. Galactose 1 phosphate uridylyltransferase, EC 2.7.7.64
   Alpha-D-Galactose 1-phosphate + H+ + UTP <-> Diphosphate + UDPgalactose  (cytosol)
   Genes: WP_008378272.1
Subsystem: Galactose metabolism

1. Glycine cleavage complex, EC 2.1.2.10
   5,6,7,8-Tetrahydrofolate + S Aminomethyldihydrolipoylprotein -> 5,10-Methylenetetrahydrofolate + Ammonium + Dihydrolipolprotein  (cytosol)
   Genes: WP_008376819.1
Subsystem: One carbon pool by folate

1. Glycolate oxidase, EC 1.1.3.15
   Glycolate + O2 -> Glyoxylate + Hydrogen peroxide  (cytosol)
   Genes: WP_040520316.1
2. Glyoxylate oxidase
   Glyoxylate + H2O + NAD+ -> 2 H+ + NADH + Oxalate  (cytosol)
   Genes: WP_008376113.1 or WP_008377726.1
Subsystem: Glyoxylate and dicarboxylate metabolism

1. Glutathione peridoxase, EC 1.11.1.9
   2 Reduced glutathione + Hydrogen peroxide -> Oxidized glutathione + 2 H2O  (cytosol)
   Genes: WP_040519822.1
2. Glutathione hydralase (periplasmic), EC 3.4.19, 3.4.19.13
   Reduced glutathione + H2O -> Cys-Gly + L-Glutamate  (cytosol)
Subsystem: Glutathione metabolism

1. 3-hydroxycinnamic acid transport via proton symport, reversible
   3-hydroxycinnamic acid [extracellular space] + H+ [extracellular space] <-> 3-hydroxycinnamic acid [cytosol] + H+ [cytosol]
   Genes: WP_008382208.1
2. 3-(3-hydroxyphenyl)propionate transport via proton symport, reversible
   3-(3-hydroxy-phenyl)propionate [extracellular space] + H+ [extracellular space] <-> 3-(3-hydroxy-phenyl)propionate [cytosol] + H+ [cytosol]
   Genes: WP_008382208.1
Subsystem: Putative Transporters

1. Hydroxymethylglutaryl-CoA lyase, EC 4.1.3.4
   Hydroxymethylglutaryl CoA -> Acetoacetate + Acetyl-CoA  (cytosol)
   Genes: WP_008382227.1
Subsystem: Terpenoid backbone biosynthesis

1. Isocitrate dehydrogenase (NAD), EC 1.1.1.41
   Isocitrate + NAD+ <-> 2-Oxoglutarate + CO2 + NADH  (cytosol)
   Genes: WP_008380048.1
Subsystem: Citrate cycle (TCA cycle)

1. Isocitrate transport inout via proton symport
   H+ [extracellular space] + Isocitrate [extracellular space] <-> H+ [cytosol] + Isocitrate [cytosol]
   Genes: WP_008375717.1
Subsystem: ICIT transport

1. Potassium transport out via proton antiport
   Potassium [cytosol] + H+ [extracellular space] -> H+ [cytosol] + Potassium [extracellular space]
   Genes: WP_008379608.1 or WP_008379610.1 or WP_008379612.1
2. Nitrite transport, extracellular
   Nitrite [cytosol] -> Nitrite [extracellular space]
   Genes: WP_008378315.1
Subsystem: Channel-type facilitator

1. LDH D1
   D-Lactate + Menaquinone 6 -> Pyruvate + Menaquinol 6  (cytosol)
Subsystem: Respiratory chain

1. Alpha glucosidase, EC 3.2.1.20
   H2O + Maltose -> 2 D-Glucose  (cytosol)
   Genes: WP_008378337.1
2. Maltose phosphorylase, EC 2.4.1.8
   Maltose + Phosphate -> D-Glucose + Beta D Glucose 1 phosphate  (cytosol)
   Genes: WP_008380638.1
Subsystem: Starch and sucrose metabolism

1. Mannose 1 phosphate guanylyltransferase, EC 2.7.7.13
   GTP + H+ + D-Mannose 1-phosphate -> GDP-D-mannose + Diphosphate  (cytosol)
   Genes: WP_008381235.1
Subsystem: Fructose and mannose metabolism

1. Mehler reaction, EC 1.6.3.2
   H+ + NADPH + 0.5 O2 -> H2O + NADP+  (cytosol)
   Genes: WP_008378618.1
Subsystem: Photosynthesis

1. Myo Inositol 1 phosphate synthase, EC 5.5.1.4
   D-Glucose 6-phosphate -> 1D-myo-Inositol 1-phosphate  (cytosol)
   Genes: WP_008379344.1
Subsystem: Inositol phosphate metabolism

1. Methylmalonate-semialdehyde dehydrogenase (malonic semialdehyde), EC 1.2.1.27
   CoA + Malonate semialdehyde + NAD+ -> Acetyl-CoA + CO2 + NADH  (cytosol)
   Genes: WP_008378284.1
Subsystem: Inositol Metabolism

1. Mannitol dehydrogenase (fructose), EC 1.1.1.67
   NAD+ + D-Mannitol -> D-Fructose + H+ + NADH  (cytosol)
2. Mannitol dehydrogenase, EC 1.1.1.255
   NAD+ + D-Mannitol <-> H+ + D-Mannose + NADH  (cytosol)
Subsystem: Mannitol Metabolism

1. MOTS
   Maltoheptaose -> Maltooligosyltrehalose  (cytosol)
   Genes: WP_008376698.1
2. MOTH
   H2O + Maltooligosyltrehalose -> Maltopentaose + Trehalose  (cytosol)
Subsystem: Sugar Metabolism

1. Nicotinate-mononucleotide adenylyltransferase, EC 6.3.5.1
   ATP + Deamino-NAD+ + L-Glutamine + H2O -> AMP + L-Glutamate + H+ + NAD+ + Diphosphate  (cytosol)
   Genes: WP_008381169.1
Subsystem: NAD Metabolism

1. NAPRTase, EC 2.4.2.11
   H+ + Nicotinate + 5-Phospho-alpha-D-ribose 1-diphosphate -> Nicotinate D-ribonucleotide + Diphosphate  (cytosol)
   Genes: WP_008378779.1
Subsystem: Nicotinate and nicotinamide metabolism

1. Ammomnium proton dissociation
   H+ + Ammonia <-> Ammonium  (cytosol)
   Genes: none (spontaneous)
Subsystem: Other

1. Nucleoside-triphosphatase (ATP), EC 3.6.4.9
   ATP + H2O -> ADP + H+ + Phosphate  (cytosol)
   Genes: WP_008375877.1 or WP_008379603.1 or WP_008380745.1
2. ATP maintenance requirement, EC 3.6.1.15, 3.6.1.3, 3.6.1.5
   ATP + H2O -> ADP + H+ + Phosphate  (cytosol)
   Genes: none (spontaneous)
Subsystem: Biomass and maintenance functions

1. NTRARz
   Nitrate + Reduced thioredoxin -> H2O + Nitrite + Oxidized thioredoxin  (cytosol)
   Genes: WP_008379253.1
Subsystem: Nitrite metabolism

1. 3-oxoacid CoA-transferase (Succinyl-CoA: acetoacetate), EC 2.8.3.5
   Acetoacetate + Succinyl-CoA -> Acetoacetyl-CoA + Succinate  (cytosol)
   Genes: WP_008379470.1 and WP_008379473.1
Subsystem: Central Metabolism

1. Oxalate decarboxylase, EC 4.1.1.2
   H+ + Oxalate -> CO2 + Formate  (cytosol)
Subsystem: Photorespiration/Glyoxylate Degredation

1. Pyruvate dehydrogenase (lipoamide), EC 1.2.4.1
   H+ + Pyruvate + Lipoamide -> CO2 + S-Acetyldihydrolipoamide  (cytosol)
   Genes: WP_081604302.1
2. Pyruvate dehydrogenase (dihydrolipoamide) reversible, EC 2.3.1.12
   CoA + S-Acetyldihydrolipoamide <-> Acetyl-CoA + Dihydrolipoamide  (cytosol)
Subsystem: Gluconeogenesis

1. Polyphosphate kinase
   ATP + Diphosphate -> ADP + Inorganic triphosphate  (cytosol)
   Genes: WP_008380531.1 or WP_008381127.1
2. Polyphosphate kinase
   ATP + Phosphate -> ADP + Diphosphate  (cytosol)
   Genes: WP_008380531.1
Subsystem: Respiration

1. 4'-Phosphopantothenate:L-cysteine ligase, EC 6.3.2.5
   D-4'-Phosphopantothenate + ATP + L-Cysteine -> N-((R)-4-Phosphopantothenoyl)-L-cysteine + AMP + H+ + Diphosphate  (cytosol)
   Genes: WP_008377951.1
Subsystem: CoA Biosynthesis

1. 5 deoxyribos 5 ylhomocysteinase, EC 4.4.1.21
   H2O + S-Ribosyl-L-homocysteine -> L-Homocysteine + D-Ribose  (cytosol)
Subsystem: Amino acids and related molecules

1. SHCHCS
   Isochorismate + Succinic semialdehyde -> 2-Succinyl-6-hydroxy-2,4-cyclohexadiene-1-carboxylate + Pyruvate  (cytosol)
   Genes: WP_008377517.1
2. SHCHF2
   Fe2+ + Sirohydrochlorin 2 -> 2 H+ + Siroheme  (cytosol)
   Genes: WP_008382118.1
Subsystem: Cofactor Metabolism

1. Succinyl-coA reductase (NADPH), EC 1.2.1.76
   H+ + NADPH + Succinyl-CoA <-> CoA + NADP+ + Succinic semialdehyde  (cytosol)
   Genes: WP_008378744.1
Subsystem: Oxidoreduction of electron transfer metabolites

1. Succinate:fumarate antiporter
   Succinate [cytosol] + Fumarate [extracellular space] <-> Fumarate [cytosol] + Succinate [extracellular space]
Subsystem: FUM transport

1. Hydrogen peroxide reductase (thioredoxin), EC 1.11.1.16
   Hydrogen peroxide + Reduced thioredoxin -> 2 H2O + Oxidized thioredoxin  (cytosol)
   Genes: WP_040519822.1 or (WP_008377848.1 and WP_008378846.1) or (WP_008378846.1 and WP_008381440.1) or (WP_008378846.1 and WP_040520308.1)
Subsystem: Cofactor and Prosthetic Group Metabolism

1. Tryptophan transaminase, EC 2.6.1.27
   2-Oxoglutarate + L-Tryptophan <-> L-Glutamate + Indolepyruvate  (cytosol)
   Genes: WP_008378297.1 or WP_008379147.1
Subsystem: Tryptophan metabolism

1. Urease, EC 3.5.1.5
   2 H+ + H2O + Urea -> CO2 + 2 Ammonium  (cytosol)
   Genes: WP_008375953.1 and WP_008375954.1 and WP_008375955.1
Subsystem: UREA CYCLE

1. Uricase, EC 1.7.3.3
   2 H2O + O2 + Urate -> Allantoin + CO2 + Hydrogen peroxide  (cytosol)
Subsystem: Nucleotides and nucleic acids